Carotenoid biosynthesis - Chlorobium limicola
KEGG pathway cli00906
Organism: Chlorobium limicola (Prokaryotes > Bacteria > Chlorobiota > Chlorobium)
The steps and any description are KEGG's general ones. This genome's genes are matched to them by orthology.
Class: Metabolism > Metabolism of terpenoids and polyketides

[Lycopene biosynthesis, geranylgeranyl-PP => lycopene (module M00097, partly present)]
1. Geranylgeranyl diphosphate => Prephytoene diphosphate. 2 Geranylgeranyl diphosphate <=> Diphosphate + Prephytoene diphosphate (R02065, EC 2.5.1.32). Catalysed by 15-cis-phytoene synthase: Clim_1585.
2. Prephytoene diphosphate => 15-cis-Phytoene. Prephytoene diphosphate <=> Diphosphate + 15-cis-Phytoene (R04218, EC 2.5.1.32). Catalysed by 15-cis-phytoene synthase: Clim_1585.
3. 15-cis-Phytoene => 15,9'-dicis-Phytofluene. 15-cis-Phytoene + Plastoquinone <=> 15,9'-dicis-Phytofluene + Plastoquinol (R09653, EC 1.3.5.5). Catalysed by 15-cis-phytoene desaturase: Clim_0877.
4. 15,9'-dicis-Phytofluene => 9,15,9'-tricis-zeta-Carotene. 15,9'-dicis-Phytofluene + Plastoquinone <=> 9,15,9'-tricis-zeta-Carotene + Plastoquinol (R09654, EC 1.3.5.5). Catalysed by 15-cis-phytoene desaturase: Clim_0877.
5. 9,15,9'-tricis-zeta-Carotene => 9,9'-dicis-zeta-Carotene. Reaction R09655. No gene is listed for this step.
6. 9,9'-dicis-zeta-Carotene => 7,9,9'-tricis-Neurosporene. 9,9'-dicis-zeta-Carotene + Quinone <=> 7,9,9'-tricis-Neurosporene + Hydroquinone (R09656, EC 1.3.5.6). Catalysed by zeta-carotene desaturase: Clim_0916.
7. 7,9,9'-tricis-Neurosporene => 7,9,7',9'-tetracis-Lycopene. 7,9,9'-tricis-Neurosporene + Quinone <=> 7,9,7',9'-tetracis-Lycopene + Hydroquinone (R09658, EC 1.3.5.6). Catalysed by zeta-carotene desaturase: Clim_0916.
8. 7,9,7',9'-tetracis-Lycopene <=> Lycopene (R07512, EC 5.2.1.13). Catalysed by prolycopene isomerase: Clim_0766.
9. From the product of step 2: 15-cis-Phytoene => all-trans-Phytofluene. Reaction R09692. No gene is listed for this step.
10. all-trans-Phytofluene => all-trans-zeta-Carotene. all-trans-Phytofluene + Acceptor <=> all-trans-zeta-Carotene + Reduced acceptor (R04787, EC 1.3.5.5). Catalysed by 15-cis-phytoene desaturase: Clim_0877.
11. all-trans-zeta-Carotene => all-trans-Neurosporene. all-trans-zeta-Carotene + Reduced acceptor + Oxygen <=> all-trans-Neurosporene + 2 H2O + Acceptor (R04798, EC 1.3.5.6). Catalysed by zeta-carotene desaturase: Clim_0916.
12. all-trans-Neurosporene => Lycopene. all-trans-Neurosporene + Reduced acceptor + Oxygen <=> Lycopene + Acceptor + 2 H2O (R04800, EC 1.3.5.6). Catalysed by zeta-carotene desaturase: Clim_0916.

[Zeaxanthin biosynthesis, lycopene => beta-carotene => zeaxanthin (module M01045, partly present)]
1. Lycopene <=> gamma-Carotene (R05341, EC 5.5.1.19). Catalysed by lycopene cyclase CruA: Clim_2017.
2. gamma-Carotene <=> beta-Carotene (R03824, EC 5.5.1.19). Catalysed by lycopene cyclase CruA: Clim_2017.
3. beta-Carotene => beta-Cryptoxanthin. Reaction R07558. No gene is listed for this step.
4. beta-Cryptoxanthin => Zeaxanthin. Reaction R07559. No gene is listed for this step.

[Further reactions]
- Lycopene => 1-Hydroxy-1,2-dihydrolycopene. Lycopene + H2O <=> 1-Hydroxy-1,2-dihydrolycopene (R07519, EC 4.2.1.131). Catalysed by carotenoid 1,2-hydratase: Clim_0360.
- Anhydrorhodovibrin => Rhodovibrin. Anhydrorhodovibrin + H2O <=> Rhodovibrin (R07522, EC 4.2.1.131). Catalysed by carotenoid 1,2-hydratase: Clim_0360.
- gamma-Carotene => 1'-Hydroxy-gamma-carotene. gamma-Carotene + H2O <=> 1'-Hydroxy-gamma-carotene (R07516, EC 4.2.1.131). Catalysed by carotenoid 1,2-hydratase: Clim_0360.
- Prephytoene diphosphate => 15-cis-Phytoene. Prephytoene diphosphate <=> all-trans-Phytoene + Diphosphate (R07270, EC 2.5.1.32). Catalysed by 15-cis-phytoene synthase: Clim_1585.
- 15-cis-Phytoene => all-trans-Phytofluene. all-trans-Phytoene + Acceptor <=> all-trans-Phytofluene + Reduced acceptor (R04786, EC 1.3.5.5). Catalysed by 15-cis-phytoene desaturase: Clim_0877.
- all-trans-Neurosporene => Chloroxanthin. all-trans-Neurosporene + H2O <=> Chloroxanthin (R07532, EC 4.2.1.131). Catalysed by carotenoid 1,2-hydratase: Clim_0360.
- Spheroidene => Hydroxyspheroidene. Spheroidene + H2O <=> Hydroxyspheroidene (R07536, EC 4.2.1.131). Catalysed by carotenoid 1,2-hydratase: Clim_0360.
- Spheroidenone => Hydroxyspheroidenone. Spheroidenone + H2O <=> Hydroxyspheroidenone (R07539, EC 4.2.1.131). Catalysed by carotenoid 1,2-hydratase: Clim_0360.
- 3,4-Dihydroanhydrorhodovibrin => 3',4'-Dihydrorhodovibrin. 3,4-Dihydroanhydrorhodovibrin + H2O <=> 3',4'-Dihydrorhodovibrin (R07528, EC 4.2.1.131). Catalysed by carotenoid 1,2-hydratase: Clim_0360.
- gamma-Carotene => Chlorobactene. gamma-Carotene + 2 Acceptor <=> Chlorobactene + 2 Reduced acceptor (R07541, EC 1.3.99.39). Catalysed by carotenoid phi-ring synthase / carotenoid chi-ring synthase: Clim_1747.
- Chlorobactene => Hydroxychlorobactene. Chlorobactene + H2O <=> Hydroxychlorobactene (R07543, EC 4.2.1.131). Catalysed by carotenoid 1,2-hydratase: Clim_0360.
- Hydroxychlorobactene <=> Hydroxychlorobactene glucoside (R07544). Catalysed by chlorobactene glucosyltransferase: Clim_2168.
- Hydroxychlorobactene glucoside <=> Hydroxychlorobactene glucoside ester (R07545). Catalysed by chlorobactene lauroyltransferase: Clim_1188.
- 1'-Hydroxy-gamma-carotene <=> 1'-Hydroxy-gamma-carotene glucoside (R07546). Catalysed by chlorobactene glucosyltransferase: Clim_2168.
- 1'-Hydroxy-gamma-carotene glucoside <=> 1'-Hydroxy-gamma-carotene glucoside ester (R07547). Catalysed by chlorobactene lauroyltransferase: Clim_1188.
- beta-Carotene => beta-Isorenieratene. beta-Carotene + 2 Acceptor <=> beta-Isorenieratene + 2 Reduced acceptor (R07857, EC 1.3.99.39). Catalysed by carotenoid phi-ring synthase / carotenoid chi-ring synthase: Clim_1747.
- beta-Isorenieratene => Isorenieratene. beta-Isorenieratene + 2 Acceptor <=> Isorenieratene + 2 Reduced acceptor (R07858, EC 1.3.99.39). Catalysed by carotenoid phi-ring synthase / carotenoid chi-ring synthase: Clim_1747.
